EMBL GEMs Mucilaginibacter polytrichastri RG4 7: Reactions with no subsystem
Organism: Mucilaginibacter polytrichastri RG4 7
16 reactions and 12 genes.

- Arsenate + Reduced thioredoxin -> Arsenite + H2O + Oxidized thioredoxin in the cytosol. Arsenate reductase (thioredoxin) (EC 1.20.4.4), encoded by WP_074493116.1.
- L-Homocysteine + L-Serine -> H2O + L Cystathionine in the cytosol. Cystathionine b synthase, no gene assigned.
- H2O + L Cystathionine -> 2-Oxobutanoate + L-Cysteine + Ammonium in the cytosol. Cystathionine g lyase, encoded by WP_074489212.1.
- L-Cysteine + H+ + Nicotinamide adenine dinucleotide phosphate - reduced -> L-Alanine + Hydrogen sulfide + Nicotinamide adenine dinucleotide phosphate in the cytosol. Cysteine lyase (nadph), encoded by WP_074491111.1.
- 0.000215957 10-Formyltetrahydrofolate + 0.497466 L-Alanine + 0.000215957 S-Adenosyl-L-methionine + 0.286451 L-Arginine + 0.233442 L-Asparagine + 0.233442 L-Aspartate + 52.4155 ATP + 0.00504062 Calcium + 0.00504062 Chloride + 0.000557809 Coenzyme A + 9.68419e-05 Co2+ + 0.129292 CTP + 0.000686609 Cu2+ + 0.0886878 L-Cysteine + 0.0253397 DATP + 0.0261638 DCTP + 0.0261638 DGTP + 0.0253397 DTTP + 0.000215957 Flavin adenine dinucleotide oxidized + 0.00650293 Fe2+ + 0.00756142 Fe3+ + 0.254849 L-Glutamine + 0.254849 L-Glutamate + 0.59329 Glycine + 0.208303 GTP + 47.0666 H2O + 0.0917461 L-Histidine + 0.281354 L-Isoleucine + 0.189029 Potassium + 0.436303 L-Leucine + 0.332324 L-Lysine + 0.148832 L-Methionine + 0.00840103 Magnesium + 0.000215957 5,10-Methylenetetrahydrofolate + 0.000669178 Mn2+ + 9.68419e-05 Menaquinol 8 + 0.00177318 Nicotinamide adenine dinucleotide + 0.000432883 Nicotinamide adenine dinucleotide phosphate + 0.179414 L-Phenylalanine + 0.214074 L-Proline + 0.000215957 Pyridoxal 5'-phosphate + 0.000215957 Riboflavin + 0.208977 L-Serine + 0.004201 Sulfate + 0.000215957 5,6,7,8-Tetrahydrofolate + 0.000215957 Thiamine diphosphate + 0.245675 L-Threonine + 0.0550478 L-Tryptophan + 0.133541 L-Tyrosine + 0.0968419 Undecaprenyl-diphospho-N-acetylmuramoyl-(N-acetylglucosamine)-L-ala-D-glu-meso-2,6-diaminopimeloyl-D-ala-D-ala + 0.139553 UTP + 0.409798 L-Valine + 0.000330231 Zinc -> 52.2462 ADP + 52.2462 H+ + 52.242 Phosphate + 0.749462 Diphosphate in the cytosol. Biomass reaction, no gene assigned.
- 2 Reduced glutathione + S-Sulfo-L-cysteine <-> L-Cysteine + Oxidized glutathione + H+ + Sulfite in the cytosol. SCYSSL, no gene assigned.
- (S)-3-Hydroxydodecanoyl-CoA <-> H2O + Trans Dodec 2 enoyl CoA in the cytosol. 3 hydroxyacyl CoA dehydratase  3 hydroxydodecanoyl CoA, encoded by WP_074489527.1.
- Oxidized glutathione + 2 H2O <-> 2 Reduced glutathione + Hydrogen peroxide in the extracellular space. Glutathione peroxidase, encoded by WP_074491702.1.
- Acetoacetyl-CoA + H+ + Nicotinamide adenine dinucleotide - reduced <-> Nicotinamide adenine dinucleotide + S 3 Hydroxybutyryl CoA in the cytosol. 3 hydroxyacyl CoA dehydrogenase  acetoacetyl CoA, encoded by WP_074489036.1 or WP_074489523.1.
- S 3 Hydroxybutyryl CoA <-> Crotonoyl-CoA + H2O in the cytosol. 3 hydroxyacyl CoA dehydratase  3 hydroxybutanoyl CoA, encoded by WP_074489527.1.
- 5-Formamido-1-(5-phospho-D-ribosyl)imidazole-4-carboxamide -> H2O + IMP in the cytosol. IMP cyclohydrolase (EC 3.5.4.10), encoded by WP_074487494.1.
- 3-Oxohexanoyl-CoA + Coenzyme A -> Acetyl-CoA + Butanoyl-CoA in the cytosol. 3-ketoacyl-CoA thiolase (EC 2.3.1.9), encoded by WP_074489689.1.
- Coenzyme A + Nicotinamide adenine dinucleotide + 2R 2 Methyl 3 oxopropanoate -> CO2 + Nicotinamide adenine dinucleotide - reduced + Propanoyl-CoA in the cytosol. Methylmalonate semialdehyde dehydrogenase, no gene assigned.
- 3-Phospho-D-glyceroyl phosphate + ADP <-> 3-Phospho-D-glycerate + ATP in the cytosol. Phosphoglycerate kinase, encoded by WP_074490352.1.
- 3-Phospho-D-glycerate <-> D-Glycerate 2-phosphate in the cytosol. Phosphoglycerate mutase (EC 5.4.2.12), encoded by WP_074488146.1.
- D-Fructose -> D-Glucose in the cytosol. Xylose isomerase (EC 5.3.1.5), encoded by WP_074489946.1.